Organism: Bipolaris zeicola 26-R-13. Proteins placed by automatic annotation (unreviewed entries).

Sub-pathway: myo-inositol from D-glucose 6-phosphate
Step 1 of 2: inositol-3-phosphate synthase (EC 5.5.1.4). Genes: COCCADRAFT_24545 (W6YCW0)
  D-glucose 6-phosphate = 1D-myo-inositol 3-phosphate [RHEA:10716]
Step 2 of 2: inositol-phosphate phosphatase (EC 3.1.3.25). Genes: COCCADRAFT_85796 (W6YCN9), COCCADRAFT_33572 (W6YHA9), COCCADRAFT_83485 (W6YKL5)
  a myo-inositol phosphate + H2O = myo-inositol + phosphate [RHEA:24056]

Pathway: myo-inositol biosynthesis (polyol metabolism) in Bipolaris zeicola 26-R-13.
